Monobactam biosynthesis - Myxococcus xanthus
KEGG pathway mxa00261
Organism: Myxococcus xanthus (Prokaryotes > Bacteria > Myxococcota > Myxococcus)
Genes are placed on KEGG's reference pathway by orthology. The organism may not use every step.
Class: Metabolism > Biosynthesis of other secondary metabolites

Monobactams are beta-lactam antibiotics containing a monocyclic beta-lactam nucleus, which is structurally different from penicillin and cephalosporin core structures with another fused ring. This diagram shows biosynthesis of nocardicin A, a naturally occurring monobactam, via the pentapeptide formed by condensation of L-4-hydroxyphenylglycine (L-pHPG), L-arginine and L-serine. Other naturally occurring monobactams are also shown but the biosynthetic pathway is not yet fully characterized. Sulfazecin and other 3-aminomonobactamic acid derivatives are derived from serine or threonine, and tabtoxinine-beta-lactam is a phytotoxin. Aztreonam, a synthetic monobactam originally isolated as SQ 26,180 from Chromobacterium violaceum, is the first clinically used monobactam.

Reactions
L-4-Hydroxyphenylglycine + L-Arginine + L-Serine => Nocardicin G. 5 ATP + 3 L-4-Hydroxyphenylglycine + L-Arginine + L-Serine + H2O <=> 5 AMP + 5 Diphosphate + Nocardicin G + L-4-Hydroxyphenylglycyl-L-arginine (R10880). Catalysed by MbtH protein: MXAN_3118.
L-Aspartate => 4-Phospho-L-aspartate. ATP + L-Aspartate <=> ADP + 4-Phospho-L-aspartate (R00480, EC 2.7.2.4). Catalysed by aspartate kinase: MXAN_4877, MXAN_3466; bifunctional aspartokinase / homoserine dehydrogenase 1: MXAN_0971, MXAN_2278.
Sulfate => Adenylyl sulfate. ATP + Sulfate <=> Diphosphate + Adenylyl sulfate (R00529, EC 2.7.7.4). Catalysed by sulfate adenylyltransferase subunit 1: cysN (MXAN_2336); sulfate adenylyltransferase subunit 2: cysD (MXAN_2337).
Pyruvate + L-Aspartate 4-semialdehyde => (2S,4S)-4-Hydroxy-2,3,4,5-tetrahydrodipicolinate. L-Aspartate 4-semialdehyde + Pyruvate <=> (2S,4S)-4-Hydroxy-2,3,4,5-tetrahydrodipicolinate + H2O (R10147, EC 4.3.3.7). Catalysed by 4-hydroxy-tetrahydrodipicolinate synthase: dapA (MXAN_5928), MXAN_6731.
(2S,4S)-4-Hydroxy-2,3,4,5-tetrahydrodipicolinate => 2,3,4,5-Tetrahydrodipicolinate. 2,3,4,5-Tetrahydrodipicolinate + NAD+ + H2O <=> (2S,4S)-4-Hydroxy-2,3,4,5-tetrahydrodipicolinate + NADH + H+ (R04198, EC 1.17.1.8). Catalysed by 4-hydroxy-tetrahydrodipicolinate reductase: dapB (MXAN_5927).
(2S,4S)-4-Hydroxy-2,3,4,5-tetrahydrodipicolinate => 2,3,4,5-Tetrahydrodipicolinate. 2,3,4,5-Tetrahydrodipicolinate + NADP+ + H2O <=> (2S,4S)-4-Hydroxy-2,3,4,5-tetrahydrodipicolinate + NADPH + H+ (R04199, EC 1.17.1.8). Catalysed by 4-hydroxy-tetrahydrodipicolinate reductase: dapB.

Other genes on the map
asd (MXAN_3050): aspartate-semialdehyde dehydrogenase [K00133; EC 1.2.1.11]
MXAN_2560: semialdehyde dehydrogenase family protein [K00133; EC 1.2.1.11]
